Fatty acid and lipid metabolism

Organism: Corchorus olitorius
Source: Plant Reactome R-COL-3906998; GO: lipid metabolic process (GO:0006629)

Inferred computationally, by protein orthology, from the curated rice pathway; names of forms and residue numbers follow that pathway's proteins.

Parent pathway: Metabolism and regulation
Contains the pathways:
- Choline biosynthesis I (followed by: Choline biosynthesis III)
- Choline biosynthesis III
- Acyl-CoA synthetase pathway
- Cholesterol biosynthesis I
- Cholesterol biosynthesis II (via 24,25-dihydrolanosterol)
- Cholesterol biosynthesis III (via desmosterol)
- Glycolipid desaturation
- Lipid-A-precursor biosynthesis
- Cardiolipin biosynthesis
- Phospholipid biosynthesis I
- Sphingolipid metabolism

Genes (sub-pathways included) (51): A0A1R3FUD1, A0A1R3FZZ5, A0A1R3G352, A0A1R3GBV1, A0A1R3GI30, A0A1R3GJ41, A0A1R3GPF1, A0A1R3GQK9, A0A1R3GRE0, A0A1R3H3F2, A0A1R3H464, A0A1R3H5B9, A0A1R3HFX5, A0A1R3HPB1, A0A1R3HPF7, A0A1R3HTU9, A0A1R3HXS6, A0A1R3HYM7, A0A1R3I5Y3, A0A1R3I7U7, A0A1R3I891, A0A1R3IIM0, A0A1R3IIT0, A0A1R3IIX1, A0A1R3ILH3, A0A1R3IWD1, A0A1R3IZ23, A0A1R3J5R2, A0A1R3J7P4, A0A1R3J7S5, A0A1R3J7S9, A0A1R3J8H5, A0A1R3JG19, A0A1R3JS70, A0A1R3JV51, A0A1R3JWW8, A0A1R3JZ28, A0A1R3K3C8, A0A1R3K8N6, A0A1R3KAA7, A0A1R3KB45, A0A1R3KBE9, A0A1R3KIM3, A0A1R3KM55, A0A1R3KMT0, A0A1R3KPW5, A0A1R3KQC2, A0A1R3KRI7, A0A1R3KS92, A0A1R3KUT7, A0A1R3KWI1